superpathway of guanine and guanosine salvage

Organism: Shewanella oneidensis MR-1
Source: SONE211586Cyc 22.5 (computationally predicted pathway/genome database)

Identifier: PWY-6579
Pathway class: Guanine and Guanosine Salvage
Sub-pathways: guanine and guanosine salvage III; guanine and guanosine salvage
Linked pathways: guanosine -> purine ribonucleosides degradation
Evidence: computational

Steps:
[guanine and guanosine salvage III]
1. guanosine + ATP => H+ + GMP + ADP (EC 2.7.1.73; GUANOSINEKIN-RXN)
   enzyme: inosine-guanosine kinase Gsk, encoded by gsk (SO_2020); located in cytosol
[guanine and guanosine salvage]
2. guanosine + phosphate => guanine + α-D-ribose-1-phosphate (EC 2.4.2.15, 2.4.2.1; RXN0-5199)
   enzyme: purine nucleoside phosphorylase DeoD, encoded by deoD (SO_0092), deoD (SO_2719), deoD (SO_1221); located in cytosol
   enzyme: N-ribosylnicotinamide phosphorylase NadP, encoded by nadP (SO_4297); located in cytosol
3. guanine + 5-phospho-α-D-ribose 1-diphosphate => GMP + diphosphate (EC 2.4.2.8; GUANPRIBOSYLTRAN-RXN)
   enzyme: hypoxanthine phosphoribosyltransferase HprT, encoded by hprT (SO_3803); located in cytosol

Genes (4): gsk, deoD, nadP, hprT
